UMP biosynthesis via de novo pathway in Micromonospora olivasterospora

Class: Pyrimidine metabolism. Proteins placed by automatic annotation (unreviewed entries).

Sub-pathway: (S)-dihydroorotate from bicarbonate
Step 1 of 3: carbamoyl-phosphate synthase (glutamine-hydrolyzing) (EC 6.3.5.5); glutaminase (EC 3.5.1.2). Genes: carA (JD77_06253, A0A562IK26)
  hydrogencarbonate + L-glutamine + 2 ATP + H2O = carbamoyl phosphate + L-glutamate + 2 ADP + phosphate + 2 H(+) [RHEA:18633]
  L-glutamine + H2O = L-glutamate + NH4(+) [RHEA:15889]
Step 1 of 3: carbamoyl-phosphate synthase (glutamine-hydrolyzing) (EC 6.3.5.5); carbamoyl-phosphate synthase (ammonia) (EC 6.3.4.16). Genes: carB (JD77_06252, A0A562IJM1)
  hydrogencarbonate + L-glutamine + 2 ATP + H2O = carbamoyl phosphate + L-glutamate + 2 ADP + phosphate + 2 H(+) [RHEA:18633]
  hydrogencarbonate + NH4(+) + 2 ATP = carbamoyl phosphate + 2 ADP + phosphate + 2 H(+) [RHEA:18029]
Step 2 of 3: aspartate carbamoyltransferase (EC 2.1.3.2). Genes: pyrB (JD77_06255, A0A562IKT8)
  carbamoyl phosphate + L-aspartate = N-carbamoyl-L-aspartate + phosphate + H(+) [RHEA:20013]
Step 3 of 3: dihydroorotase (EC 3.5.2.3). Genes: pyrC (JD77_06254, A0A562IKK5)
  (S)-dihydroorotate + H2O = N-carbamoyl-L-aspartate + H(+) [RHEA:24296]

Sub-pathway: orotate from (S)-dihydroorotate (quinone route)
Step 1 of 1: dihydroorotate dehydrogenase (quinone) (EC 1.3.5.2). Genes: pyrD (JD77_06251, A0A562IJV4)
  (S)-dihydroorotate + a quinone = orotate + a quinol [RHEA:30187]

Sub-pathway: UMP from orotate
Step 1 of 2: orotate phosphoribosyltransferase (EC 2.4.2.10). Genes: pyrE (JD77_02607, A0A562I9E0)
  orotidine 5'-phosphate + diphosphate = orotate + 5-phospho-alpha-D-ribose 1-diphosphate [RHEA:10380]
Step 2 of 2: orotidine-5'-phosphate decarboxylase (EC 4.1.1.23). Genes: pyrF (JD77_06249, A0A562IK06)
  orotidine 5'-phosphate + H(+) = UMP + CO2 [RHEA:11596]
